One subsystem of EMBL GEMs Bacillus drentensis FJAT 10044, a genome-scale metabolic model of Bacillus drentensis FJAT 10044: 3 reactions and 3 genes.
The model file names no subsystems; reactions are grouped by the subsystem or pathway that their identifiers have in BiGG, VMH, KEGG or MetaCyc, so a group may be only a fragment of its pathway.

- ATP + CoA + Hexadecanoate (n-C16:0) => AMP + Palmitoyl-CoA (n-C16:0CoA) + Diphosphate in the cytosol. Fatty acid  CoA ligase  hexadecanoate (EC 6.2.1.3), encoded by A6753_RS06275 or A6753_RS08190 or A6753_RS21605.
- ATP + CoA + Hexadecenoate (n-C16:1) => AMP + Hexadecenoyl-CoA (n-C16:1CoA) + Diphosphate in the cytosol. Fatty acid  CoA ligase  hexadecenoate, encoded by A6753_RS06275 or A6753_RS08190 or A6753_RS21605.
- ATP + CoA + Octadecenoate (n-C18:1) => AMP + Octadecenoyl-CoA (n-C18:1CoA) + Diphosphate in the cytosol. Fatty acid  CoA ligase  octadecenoate, encoded by A6753_RS06275 or A6753_RS08190 or A6753_RS21605.

Genes: A6753_RS06275, A6753_RS08190, A6753_RS21605

Subsystem: Fatty acid activation